Organism: Planktothrix tepida PCC 9214. Proteins placed by automatic annotation (unreviewed entries).

Member: ribonucleoside-diphosphate reductase (EC 1.17.4.1). Genes: nrdA (PL9214640394, A0A1J1LPE4)
  a 2'-deoxyribonucleoside 5'-diphosphate + [thioredoxin]-disulfide + H2O = a ribonucleoside 5'-diphosphate + [thioredoxin]-dithiol [RHEA:23252]

Pathway: DNA replication (genetic information processing) in Planktothrix tepida PCC 9214.
